Organism: Heliornis fulica. Proteins placed by automatic annotation (unreviewed entries).

Sub-pathway: nicotinamide D-ribonucleotide from 5-phospho-alpha-D-ribose 1-diphosphate and nicotinamide
Step 1 of 1: nicotinamide phosphoribosyltransferase (EC 2.4.2.12). Genes: Nampt (HELFUL_R12446, A0A7L2B7P7)
  beta-nicotinamide D-ribonucleotide + diphosphate = 5-phospho-alpha-D-ribose 1-diphosphate + nicotinamide + H(+) [RHEA:16149]

Sub-pathway: nicotinate D-ribonucleotide from nicotinate
Step 1 of 1: nicotinate phosphoribosyltransferase (EC 6.3.4.21). Genes: HELFUL_R14873 (A0A7L2BC09)
  5-phospho-alpha-D-ribose 1-diphosphate + nicotinate + ATP + H2O = nicotinate beta-D-ribonucleotide + ADP + phosphate + diphosphate [RHEA:36163]

Sub-pathway: deamido-NAD(+) from nicotinate D-ribonucleotide
Step 1 of 1: nicotinate-nucleotide adenylyltransferase (EC 2.7.7.18); nicotinamide-nucleotide adenylyltransferase (EC 2.7.7.1). Genes: Nmnat1 (HELFUL_R03861, A0A7L2AC36), Nmnat3 (HELFUL_R07363, A0A7L2AZI0)
  nicotinate beta-D-ribonucleotide + ATP + H(+) = deamido-NAD(+) + diphosphate [RHEA:22860]
  beta-nicotinamide D-ribonucleotide + ATP + H(+) = diphosphate + NAD(+) [RHEA:21360]

Not placed at a step:
Other members. Genes: Nadsyn1 (HELFUL_R06592, A0A7L2B656)

Pathway: NAD(+) biosynthesis (cofactor biosynthesis) in Heliornis fulica.
